# Glycolysis / Gluconeogenesis - Thermoanaerobacter wiegelii
KEGG pathway twi00010
Organism: Thermoanaerobacter wiegelii (Prokaryotes > Bacteria > Clostridia > Thermoanaerobacter)
Derived from the reference map by orthology, which does not show that the pathway is active here.
Class: Metabolism > Carbohydrate metabolism

Glycolysis is the process of converting glucose into pyruvate and generating small amounts of ATP (energy) and NADH (reducing power). It is a central pathway that produces important precursor metabolites: six-carbon compounds of glucose-6P and fructose-6P and three-carbon compounds of glycerone-P, glyceraldehyde-3P, glycerate-3P, phosphoenolpyruvate, and pyruvate. Acetyl-CoA, another important precursor metabolite, is produced by oxidative decarboxylation of pyruvate. When the enzyme genes of this pathway are examined in completely sequenced genomes, the reaction steps of three-carbon compounds from glycerone-P to pyruvate form a conserved core module, which is found in almost all organisms and which sometimes contains operon structures in bacterial genomes. Gluconeogenesis is a synthesis pathway of glucose from noncarbohydrate precursors. It is essentially a reversal of glycolysis with minor variations of alternative paths.

## Glycolysis (Embden-Meyerhof pathway), glucose => pyruvate (module M00001, complete in this genome)
1) alpha-D-Glucose => alpha-D-Glucose 6-phosphate. ATP + alpha-D-Glucose <=> ADP + alpha-D-Glucose 6-phosphate (R01786, EC 2.7.1.2). Catalysed by glucokinase: Thewi_0099, Thewi_1934.
2) alpha-D-Glucose 6-phosphate <=> D-Fructose 6-phosphate (R13199, EC 5.3.1.9). Catalysed by glucose-6-phosphate isomerase: Thewi_1768; glucose-6-phosphate isomerase, archaeal: Thewi_2128, Thewi_2129.
3) D-Fructose 6-phosphate => D-Fructose 1,6-bisphosphate. ATP + D-Fructose 6-phosphate <=> ADP + D-Fructose 1,6-bisphosphate (R00756, EC 2.7.1.11). Catalysed by 6-phosphofructokinase 1: Thewi_0306, Thewi_1787; ATP-dependent phosphofructokinase / diphosphate-dependent phosphofructokinase: Thewi_2059.
4) D-Fructose 1,6-bisphosphate <=> Glycerone phosphate + D-Glyceraldehyde 3-phosphate (R01068, EC 4.1.2.13). Catalysed by fructose 1,6-bisphosphate aldolase/phosphatase: Thewi_0283; fructose-bisphosphate aldolase, class II: Thewi_0148, Thewi_1733.
5) Glycerone phosphate <=> D-Glyceraldehyde 3-phosphate. D-Glyceraldehyde 3-phosphate <=> Glycerone phosphate (R01015, EC 5.3.1.1). Catalysed by triosephosphate isomerase (TIM): Thewi_1687.
6) D-Glyceraldehyde 3-phosphate <=> 3-Phospho-D-glyceroyl phosphate. D-Glyceraldehyde 3-phosphate + Orthophosphate + NAD+ <=> 3-Phospho-D-glyceroyl phosphate + NADH + H+ (R01061, EC 1.2.1.12). Catalysed by glyceraldehyde 3-phosphate dehydrogenase (phosphorylating): Thewi_1689.
7) 3-Phospho-D-glyceroyl phosphate <=> 3-Phospho-D-glycerate. ATP + 3-Phospho-D-glycerate <=> ADP + 3-Phospho-D-glyceroyl phosphate (R01512, EC 2.7.2.3). Catalysed by phosphoglycerate kinase: Thewi_1688.
8) 3-Phospho-D-glycerate <=> 2-Phospho-D-glycerate. 2-Phospho-D-glycerate <=> 3-Phospho-D-glycerate (R01518, EC 5.4.2.11, 5.4.2.12). Catalysed by 2,3-bisphosphoglycerate-dependent phosphoglycerate mutase: Thewi_2490; 2,3-bisphosphoglycerate-independent phosphoglycerate mutase: Thewi_1686.
9) 2-Phospho-D-glycerate <=> Phosphoenolpyruvate. 2-Phospho-D-glycerate <=> Phosphoenolpyruvate + H2O (R00658, EC 4.2.1.11). Catalysed by enolase 1/2/3: Thewi_1685.
10) Phosphoenolpyruvate => Pyruvate. ATP + Pyruvate <=> ADP + Phosphoenolpyruvate (R00200, EC 2.7.1.40). Catalysed by pyruvate kinase: Thewi_1786.

## Gluconeogenesis, oxaloacetate => fructose-6P (module M00003, complete in this genome)
1) Oxaloacetate => Phosphoenolpyruvate. ATP + Oxaloacetate <=> ADP + Phosphoenolpyruvate + CO2 (R00341, EC 4.1.1.49). Catalysed by phosphoenolpyruvate carboxykinase (ATP): Thewi_1745.
2) Phosphoenolpyruvate <=> 2-Phospho-D-glycerate. Reaction R00658 (Thewi_1685), as in step 9 of module M00001.
3) 2-Phospho-D-glycerate <=> 3-Phospho-D-glycerate. Reaction R01518 (Thewi_2490, Thewi_1686), as in step 8 of module M00001.
4) 3-Phospho-D-glycerate <=> 3-Phospho-D-glyceroyl phosphate. Reaction R01512 (Thewi_1688), as in step 7 of module M00001.
5) 3-Phospho-D-glyceroyl phosphate <=> D-Glyceraldehyde 3-phosphate. Reaction R01061 (Thewi_1689), as in step 6 of module M00001.
6) D-Glyceraldehyde 3-phosphate <=> Glycerone phosphate. Reaction R01015 (Thewi_1687), as in step 5 of module M00001.
7) Glycerone phosphate + D-Glyceraldehyde 3-phosphate <=> D-Fructose 1,6-bisphosphate. Reaction R01068 (Thewi_0283, Thewi_0148, Thewi_1733), as in step 4 of module M00001.
8) D-Fructose 1,6-bisphosphate => D-Fructose 6-phosphate. D-Fructose 1,6-bisphosphate + H2O <=> D-Fructose 6-phosphate + Orthophosphate (R00762, EC 3.1.3.11). Catalysed by fructose 1,6-bisphosphate aldolase/phosphatase: Thewi_0283.

## Pyruvate oxidation, pyruvate => acetyl-CoA (module M00307, complete in this genome)
1) Pyruvate + Thiamin diphosphate => 2-(alpha-Hydroxyethyl)thiamine diphosphate. Reaction R00014. No gene is listed for this step.
2) 2-(alpha-Hydroxyethyl)thiamine diphosphate + Enzyme N6-(lipoyl)lysine => [Dihydrolipoyllysine-residue acetyltransferase] S-acetyldihydrolipoyllysine + Thiamin diphosphate. Reaction R03270. No gene is listed for this step.
3) [Dihydrolipoyllysine-residue acetyltransferase] S-acetyldihydrolipoyllysine <=> Acetyl-CoA + Enzyme N6-(dihydrolipoyl)lysine. Acetyl-CoA + Enzyme N6-(dihydrolipoyl)lysine <=> CoA + [Dihydrolipoyllysine-residue acetyltransferase] S-acetyldihydrolipoyllysine (R02569, EC 2.3.1.12). Catalysed by pyruvate dehydrogenase E2 component (dihydrolipoyllysine-residue acetyltransferase): Thewi_1627, Thewi_2360.
* Alternative to steps 1-3: Pyruvate => Acetyl-CoA. Pyruvate + CoA + NAD+ <=> Acetyl-CoA + CO2 + NADH + H+ (R00209, EC 1.2.1.104). Catalysed by dihydrolipoyl dehydrogenase: Thewi_0096, Thewi_0296; pyruvate dehydrogenase E2 component (dihydrolipoyllysine-residue acetyltransferase): Thewi_1627, Thewi_2360. Alternatively: 2 Reduced ferredoxin + Acetyl-CoA + CO2 + 2 H+ <=> 2 Oxidized ferredoxin + Pyruvate + CoA (R01196, EC 1.2.7.1, 1.2.7.11). Catalysed by 2-oxoglutarate/2-oxoacid ferredoxin oxidoreductase subunit alpha: Thewi_1295, Thewi_2183; 2-oxoglutarate/2-oxoacid ferredoxin oxidoreductase subunit beta: Thewi_1296, Thewi_2182; pyruvate-ferredoxin/flavodoxin oxidoreductase: Thewi_0500, Thewi_2348. Alternatively: Pyruvate + CoA + Oxidized flavodoxin <=> Acetyl-CoA + CO2 + Reduced flavodoxin (R10866, EC 1.2.8.1). Catalysed by pyruvate-ferredoxin/flavodoxin oxidoreductase: Thewi_0500, Thewi_2348.
4) Enzyme N6-(dihydrolipoyl)lysine <=> Enzyme N6-(lipoyl)lysine. Enzyme N6-(dihydrolipoyl)lysine + NAD+ <=> Enzyme N6-(lipoyl)lysine + NADH + H+ (R07618, EC 1.8.1.4). Catalysed by dihydrolipoyl dehydrogenase: Thewi_0096, Thewi_0296.

## Further reactions
* beta-D-Glucose => beta-D-Glucose 6-phosphate. ATP + beta-D-Glucose <=> ADP + beta-D-Glucose 6-phosphate (R01600, EC 2.7.1.2). Catalysed by glucokinase: Thewi_0099, Thewi_1934.
* alpha-D-Glucose 6-phosphate <=> beta-D-Glucose 6-phosphate (R02739, EC 5.3.1.9). Catalysed by glucose-6-phosphate isomerase: Thewi_1768; glucose-6-phosphate isomerase, archaeal: Thewi_2128, Thewi_2129.
* alpha-D-Glucose 6-phosphate <=> beta-D-Fructose 6-phosphate (R02740, EC 5.3.1.9). Catalysed by glucose-6-phosphate isomerase: Thewi_1768; glucose-6-phosphate isomerase, archaeal: Thewi_2128, Thewi_2129.
* D-Fructose 6-phosphate <=> D-Fructose 1,6-bisphosphate. Diphosphate + D-Fructose 6-phosphate <=> Orthophosphate + D-Fructose 1,6-bisphosphate (R00764, EC 2.7.1.90). Catalysed by ATP-dependent phosphofructokinase / diphosphate-dependent phosphofructokinase: Thewi_2059.
* Pyruvate <=> Phosphoenolpyruvate. ATP + Pyruvate + Orthophosphate <=> AMP + Phosphoenolpyruvate + Diphosphate (R00206, EC 2.7.9.1). Catalysed by pyruvate, orthophosphate dikinase: Thewi_1066.
* (S)-Lactate <=> Pyruvate. (S)-Lactate + NAD+ <=> Pyruvate + NADH + H+ (R00703, EC 1.1.1.27). Catalysed by L-lactate dehydrogenase: Thewi_0277.
* Ethanol <=> Acetaldehyde. Ethanol + NAD+ <=> Acetaldehyde + NADH + H+ (R00754, EC 1.1.1.1). Catalysed by acetaldehyde dehydrogenase / alcohol dehydrogenase: Thewi_2535.
* D-Glucose 1-phosphate <=> alpha-D-Glucose 6-phosphate (R00959, EC 5.4.2.2). Catalysed by phosphoglucomutase: Thewi_2676; phosphomannomutase / phosphoglucomutase: Thewi_0859.
* D-Glucose => alpha-D-Glucose 6-phosphate. Protein N(pi)-phospho-L-histidine + D-Glucose <=> Protein histidine + alpha-D-Glucose 6-phosphate (R02738, EC 2.7.1.199). Catalysed by sugar PTS system EIIA component: Thewi_0320, Thewi_0529.
* Salicin => Salicin 6-phosphate. Protein N(pi)-phospho-L-histidine + Salicin <=> Protein histidine + Salicin 6-phosphate (R04394, EC 2.7.1.-). Catalysed by sugar PTS system EIIA component: Thewi_0320, Thewi_0529.
* Salicin 6-phosphate => beta-D-Glucose 6-phosphate. Salicin 6-phosphate + H2O <=> Salicyl alcohol + beta-D-Glucose 6-phosphate (R05134, EC 3.2.1.86). Catalysed by 6-phospho-beta-glucosidase: Thewi_0366.
* Arbutin => Arbutin 6-phosphate. Protein N(pi)-phospho-L-histidine + Arbutin <=> Protein histidine + Arbutin 6-phosphate (R05132, EC 2.7.1.-). Catalysed by sugar PTS system EIIA component: Thewi_0320, Thewi_0529.
* Arbutin 6-phosphate => beta-D-Glucose 6-phosphate. Arbutin 6-phosphate + H2O <=> Hydroquinone + beta-D-Glucose 6-phosphate (R05133, EC 3.2.1.86). Catalysed by 6-phospho-beta-glucosidase: Thewi_0366.

## Modules complete in this genome
* Glycolysis, core module involving three-carbon compounds (M00002)
* Gluconeogenesis, oxaloacetate => fructose-6P (M00003)
* Glycolysis (Embden-Meyerhof pathway), glucose => pyruvate (M00001)
* Pyruvate oxidation, pyruvate => acetyl-CoA (M00307)
